MapMan bin: Chromatin organisation > nucleosome remodeling > SWI/SNF chromatin remodeling complexes > core modules > component BSH
Species: Schrenkiella parvula
Database: MapMan bin assignment (PLAZA 5.0)
Identifier: 12.4.1.1.5
Parent bin: Chromatin organisation > nucleosome remodeling > SWI/SNF chromatin remodeling complexes > core modules

Genes assigned to this bin (1):
- Sp3g15720
